Organism: Amycolatopsis japonica. Proteins placed by automatic annotation (unreviewed entries).

Sub-pathway: protein N(6)-(lipoyl)lysine from octanoyl-[acyl-carrier-protein]
Step 1 of 2: lipoyl(octanoyl) transferase (EC 2.3.1.181). Genes: lipB (AJAP_10660, A0A075ULJ4)
  octanoyl-[ACP] + L-lysyl-[protein] = N(6)-octanoyl-L-lysyl-[protein] + holo-[ACP] + H(+) [RHEA:17665]
Step 2 of 2: lipoyl synthase (EC 2.8.1.8). Genes: lipA1 (AJAP_09135, A0A075UQV1), lipA2 (AJAP_10630, A0A075URH4)
  [[Fe-S] cluster scaffold protein carrying a second [4Fe-4S](2+) cluster] + N(6)-octanoyl-L-lysyl-[protein] + 2 oxidized [2Fe-2S]-[ferredoxin] + 2 S-adenosyl-L-methionine + 4 H(+) = [[Fe-S] cluster scaffold protein] + N(6)-[(R)-dihydrolipoyl]-L-lysyl-[protein] + 4 Fe(3+) + 2 hydrogen sulfide + 2 5'-deoxyadenosine + 2 L-methionine + 2 reduced [2Fe-2S]-[ferredoxin] [RHEA:16585]

Pathway: protein lipoylation via endogenous pathway (protein modification) in Amycolatopsis japonica.
